# Drug metabolism - cytochrome P450 - Anser cygnoides (swan goose)
KEGG pathway acyg00982
Organism: Anser cygnoides (swan goose) (Eukaryotes > Animals > Birds > Anseriformes)
Projected from a reference pathway through KEGG orthologs, so not all of it need apply to this organism.
Class: Metabolism > Xenobiotics biodegradation and metabolism

[Reactions]
- Morphine (BAN) => Morphine-3-glucuronide. Morphine + UDP-glucuronate <=> Morphine-3-glucuronide + UDP (R08262, EC 2.4.1.17). Catalysed by glucuronosyltransferase: 106034582, 106043979, 136791152.
- Morphine (BAN) => Morphine-6-glucuronide. Morphine + UDP-glucuronate <=> Morphine-6-glucuronide + UDP (R08263, EC 2.4.1.17). Catalysed by glucuronosyltransferase: 106034582, 106043979, 136791152.
- Codeine (USP) => Codeine-6-glucuronide. UDP-glucuronate + Codeine <=> UDP + Codeine-6-glucuronide (R08261, EC 2.4.1.17). Catalysed by glucuronosyltransferase: 106034582, 106043979, 136791152.
- Tamoxifen (INN) => Tamoxifen N-oxide. Tamoxifen + Oxygen + NADPH + H+ <=> Tamoxifen N-oxide + NADP+ + H2O (R08266, EC 1.14.13.8). Catalysed by dimethylaniline monooxygenase (N-oxide forming) / hypotaurine monooxygenase: 106041531, FMO4 (106041532), 106041535, 106041548.
- Aldophosphamide => 4-Glutathionyl cyclophosphamide. Aldophosphamide + Glutathione <=> 4-Glutathionyl cyclophosphamide + H2O (R08280, EC 2.5.1.18). Catalysed by glutathione S-transferase: 106030435, 106030436, 106030437, 106030438, MGST1 (106030900), 106031442, 106031443, GSTO1 (106031856), MGST2 (106040966), MGST3 (106047787), 125181147, 136786926; prostaglandin-H2 D-isomerase / glutathione transferase: HPGDS (106041241); glutathione S-transferase kappa 1: GSTK1 (106048720).
- Aldophosphamide => Alcophosphamide. Aldophosphamide + NADH + H+ <=> Alcophosphamide + NAD+ (R08281, EC 1.1.1.1). Catalysed by S-(hydroxymethyl)glutathione dehydrogenase / alcohol dehydrogenase: 106048949; alcohol dehydrogenase 1/7: 106029566, 106029685, 136790757, 136790758.
- Aldophosphamide => Carboxyphosphamide. Aldophosphamide + NAD+ + H2O <=> Carboxyphosphamide + NADH + H+ (R08282, EC 1.2.1.5). Catalysed by aldehyde dehydrogenase (NAD(P)+): 106048259, 106048260.
- Aldophosphamide => Carboxyphosphamide. Aldophosphamide + NADP+ + H2O <=> Carboxyphosphamide + NADPH + H+ (R08283, EC 1.2.1.5). Catalysed by aldehyde dehydrogenase (NAD(P)+): 106048259, 106048260.
- 2-Phenyl-1,3-propanediol monocarbamate => 3-Carbamoyl-2-phenylpropionaldehyde. 2-Phenyl-1,3-propanediol monocarbamate + NAD+ <=> 3-Carbamoyl-2-phenylpropionaldehyde + NADH + H+ (R08306, EC 1.1.1.1). Catalysed by S-(hydroxymethyl)glutathione dehydrogenase / alcohol dehydrogenase: 106048949; alcohol dehydrogenase 1/7: 106029566, 106029685, 136790757, 136790758.
- 3-Carbamoyl-2-phenylpropionaldehyde => 3-Carbamoyl-2-phenylpropionic acid. 3-Carbamoyl-2-phenylpropionaldehyde + NAD+ + H2O <=> 3-Carbamoyl-2-phenylpropionic acid + NADH + H+ (R08307, EC 1.2.1.5). Catalysed by aldehyde dehydrogenase (NAD(P)+): 106048259, 106048260.
- 4-Hydroxy-5-phenyltetrahydro-1,3-oxazin-2-one => 5-Phenyl-1,3-oxazinane-2,4-dione. 4-Hydroxy-5-phenyltetrahydro-1,3-oxazin-2-one + NAD+ <=> 5-Phenyl-1,3-oxazinane-2,4-dione + NADH + H+ (R08310, EC 1.1.1.1). Catalysed by S-(hydroxymethyl)glutathione dehydrogenase / alcohol dehydrogenase: 106048949; alcohol dehydrogenase 1/7: 106029566, 106029685, 136790757, 136790758.
- Didemethylcitalopram => Citalopram aldehyde. Didemethylcitalopram + H2O + Oxygen <=> Citalopram aldehyde + Ammonia + Hydrogen peroxide (R08348, EC 1.4.3.4). Catalysed by monoamine oxidase: 106036047, 106036048.
- Citalopram aldehyde => Citalopram propionic acid. Citalopram aldehyde + H2O + Oxygen <=> Citalopram propionic acid + Hydrogen peroxide (R08349, EC 1.2.3.1). Catalysed by aldehyde oxidase: AOX1 (106039970).
- Demethylcitalopram => Citalopram aldehyde. Demethylcitalopram + Oxygen + H2O <=> Citalopram aldehyde + Methylamine + Hydrogen peroxide (R08347, EC 1.4.3.4). Catalysed by monoamine oxidase: 106036047, 106036048.
- Citalopram (USP/INN) => Citalopram aldehyde. Citalopram + Oxygen + H2O <=> Citalopram aldehyde + Dimethylamine + Hydrogen peroxide (R08346, EC 1.4.3.4). Catalysed by monoamine oxidase: 106036047, 106036048.
